Organism: Promerops cafer. Proteins placed by automatic annotation (unreviewed entries).

Sub-pathway: D-fructose 6-phosphate from N-acetylneuraminate
Step 4 of 5: N-acetylglucosamine-6-phosphate deacetylase (EC 3.5.1.25). Genes: Amdhd2 (PROCAF_R01106, A0A7K6XEV4)
  N-acetyl-D-glucosamine 6-phosphate + H2O = D-glucosamine 6-phosphate + acetate [RHEA:22936]

Pathway: N-acetylneuraminate degradation (amino-sugar metabolism) in Promerops cafer.
